Protoporphyrin-IX biosynthesis in Massilia cellulosiltytica

Class: Porphyrin-containing compound metabolism. Proteins placed by automatic annotation (unreviewed entries).

Sub-pathway: 5-aminolevulinate from L-glutamyl-tRNA(Glu)
Step 1 of 2: glutamyl-tRNA reductase (EC 1.2.1.70). Genes: hemA (GPY61_03230, A0A7X3FVT4)
  (S)-4-amino-5-oxopentanoate + tRNA(Glu) + NADP(+) = L-glutamyl-tRNA(Glu) + NADPH + H(+) [RHEA:12344]
Step 2 of 2: glutamate-1-semialdehyde 2,1-aminomutase (EC 5.4.3.8). Genes: hemL (GPY61_15130, A0A7X3K7W8)
  (S)-4-amino-5-oxopentanoate = 5-aminolevulinate [RHEA:14265]

Sub-pathway: coproporphyrinogen-III from 5-aminolevulinate
Step 1 of 4: porphobilinogen synthase (EC 4.2.1.24). Genes: hemB (GPY61_01610, A0A7X3K692)
  2 5-aminolevulinate = porphobilinogen + 2 H2O + H(+) [RHEA:24064]
Step 2 of 4: hydroxymethylbilane synthase (EC 2.5.1.61). Genes: hemC (GPY61_10710, A0A7X3FYS7)
  4 porphobilinogen + H2O = hydroxymethylbilane + 4 NH4(+) [RHEA:13185]
Step 3 of 4: uroporphyrinogen-III synthase (EC 4.2.1.75). Genes: GPY61_10715 (A0A7X3FZT6)
  hydroxymethylbilane = uroporphyrinogen III + H2O [RHEA:18965]
Step 4 of 4: uroporphyrinogen decarboxylase (EC 4.1.1.37). Genes: hemE (GPY61_04585, A0A7X3FWF0)
  uroporphyrinogen III + 4 H(+) = coproporphyrinogen III + 4 CO2 [RHEA:19865]

Sub-pathway: protoporphyrinogen-IX from coproporphyrinogen-III (AdoMet route)
Step 1 of 1: coproporphyrinogen dehydrogenase (EC 1.3.98.3). Genes: hemN (GPY61_07215, A0A7X3FX85), hemN (GPY61_05255, A0A7X3K6J8)
  coproporphyrinogen III + 2 S-adenosyl-L-methionine = protoporphyrinogen IX + 2 5'-deoxyadenosine + 2 L-methionine + 2 CO2 [RHEA:15425]

Sub-pathway: protoporphyrinogen-IX from coproporphyrinogen-III (O2 route)
Step 1 of 1: coproporphyrinogen oxidase (EC 1.3.3.3). Genes: hemF (GPY61_14325, A0A7X3G0B9)
  coproporphyrinogen III + O2 + 2 H(+) = protoporphyrinogen IX + 2 CO2 + 2 H2O [RHEA:18257]

Sub-pathway: protoporphyrin-IX from protoporphyrinogen-IX
Step 1 of 1. Genes: GPY61_29630 (A0A7X3KAI8)
  protoporphyrinogen IX + 3 A = protoporphyrin IX + 3 AH2 [RHEA:62000]
